Organism: Oryza brachyantha
Source: MapMan bin assignment (PLAZA 5.0)

Genes assigned to this bin (2):
- OB01G19010
- OB05G17470

MapMan bin: Carbohydrate metabolism > sucrose metabolism > triose-phosphate translocation > triose phosphate:phosphate translocator
Identifier: 3.1.1.1
Parent bin: Carbohydrate metabolism > sucrose metabolism > triose-phosphate translocation
